Organism: Desulfovibrio psychrotolerans. Proteins placed by automatic annotation (unreviewed entries).

Sub-pathway: L-cysteine from L-serine
Step 2 of 2: cysteine synthase (EC 2.5.1.47). Genes: cysK (DSM19430T_16630, A0A7J0BTE1)
  O-acetyl-L-serine + hydrogen sulfide = L-cysteine + acetate [RHEA:14829]

Pathway: L-cysteine biosynthesis (amino-acid biosynthesis) in Desulfovibrio psychrotolerans.
